Organism: Opisthocomus hoazin. Proteins placed by automatic annotation (unreviewed entries).

Sub-pathway: (S)-lactate from pyruvate
Step 1 of 1: L-lactate dehydrogenase (EC 1.1.1.27). Genes: N306_09662 (A0A091W6K3), N306_09790 (A0A091WLE8)
  (S)-lactate + NAD(+) = pyruvate + NADH + H(+) [RHEA:23444]

Pathway: pyruvate fermentation to lactate (fermentation) in Opisthocomus hoazin.
